2-dehydro-3-deoxy-D-gluconate degradation in Klebsiella indica

Class: Carbohydrate acid metabolism. Proteins placed by automatic annotation (unreviewed entries).

Sub-pathway: D-glyceraldehyde 3-phosphate and pyruvate from 2-dehydro-3-deoxy-D-gluconate
Step 2 of 2: 2-dehydro-3-deoxy-phosphogluconate aldolase (EC 4.1.2.14); 2-dehydro-3-deoxy-phosphogluconate/2-dehydro-3-deoxy-6-phosphogalactonate aldolase (EC 4.1.2.55). Genes: FE839_14345 (A0A5R9LFR1)
  2-dehydro-3-deoxy-6-phospho-D-gluconate = D-glyceraldehyde 3-phosphate + pyruvate [RHEA:17089]
